A KEGG organism pathway
Organism: Neisseria wadsworthii (Prokaryotes > Bacteria > Betaproteobacteria > Neisseria)
Projected from a reference pathway through KEGG orthologs, so not all of it need apply to this organism.

[Reaction sequence 1]
1. 5-(2-Hydroxyethyl)-4-methylthiazole => 4-Methyl-5-(2-phosphooxyethyl)thiazole. ATP + 5-(2-Hydroxyethyl)-4-methylthiazole <=> ADP + 4-Methyl-5-(2-phosphooxyethyl)thiazole (R04448, EC 2.7.1.50). Catalysed by hydroxyethylthiazole kinase: thiM (H3L96_02655).
2. New starting compound: 4-Amino-5-hydroxymethyl-2-methylpyrimidine => 4-Amino-2-methyl-5-(phosphooxymethyl)pyrimidine. ATP + 4-Amino-5-hydroxymethyl-2-methylpyrimidine <=> ADP + 4-Amino-2-methyl-5-(phosphooxymethyl)pyrimidine (R03471, EC 2.7.1.49). Catalysed by hydroxymethylpyrimidine/phosphomethylpyrimidine kinase: thiD (H3L96_09920).
3. 4-Amino-2-methyl-5-(phosphooxymethyl)pyrimidine => 4-Amino-5-hydroxymethyl-2-methylpyrimidine diphosphate. ATP + 4-Amino-2-methyl-5-(phosphooxymethyl)pyrimidine <=> ADP + 4-Amino-5-hydroxymethyl-2-methylpyrimidine diphosphate (R04509, EC 2.7.4.7). Catalysed by hydroxymethylpyrimidine/phosphomethylpyrimidine kinase: thiD.
4. 4-Amino-5-hydroxymethyl-2-methylpyrimidine diphosphate + 4-Methyl-5-(2-phosphooxyethyl)thiazole => Thiamin monophosphate. 4-Amino-5-hydroxymethyl-2-methylpyrimidine diphosphate + 4-Methyl-5-(2-phosphooxyethyl)thiazole <=> Diphosphate + Thiamin monophosphate (R03223, EC 2.5.1.3). Catalysed by thiamine-phosphate pyrophosphorylase: thiE (H3L96_03510).

[Reaction sequence 2 (genes listed for only part of it)]
1. Sulfur-carrier protein => Adenylyl-[sulfur-carrier protein]. Reaction R07459. No gene is listed for this step.
2. Adenylyl-[sulfur-carrier protein] => Thiocarboxy-[sulfur-carrier protein]. Reaction R07461. No gene is listed for this step.
3. New starting compound: Glycine => Iminoglycine. Glycine + Oxygen <=> Iminoglycine + Hydrogen peroxide (R07463, EC 1.4.3.19). Catalysed by glycine oxidase: H3L96_05095.
4. 1-Deoxy-D-xylulose 5-phosphate + Iminoglycine + Thiocarboxy-[sulfur-carrier protein] => 2-[(2R,5Z)-2-Carboxy-4-methylthiazol-5(2H)-ylidene]ethyl phosphate. 1-Deoxy-D-xylulose 5-phosphate + Iminoglycine + Thiocarboxy-[sulfur-carrier protein] <=> 2-[(2R,5Z)-2-Carboxy-4-methylthiazol-5(2H)-ylidene]ethyl phosphate + Sulfur-carrier protein + 2 H2O (R10247, EC 2.8.1.10). Catalysed by thiazole synthase: H3L96_05110.
5. 2-[(2R,5Z)-2-Carboxy-4-methylthiazol-5(2H)-ylidene]ethyl phosphate => 2-(2-Carboxy-4-methylthiazol-5-yl)ethyl phosphate. Reaction R09977. No gene is listed for this step.
6. New starting compound: Aminoimidazole ribotide => 4-Amino-2-methyl-5-(phosphooxymethyl)pyrimidine. Aminoimidazole ribotide + S-Adenosyl-L-methionine <=> 4-Amino-2-methyl-5-(phosphooxymethyl)pyrimidine + 5'-Deoxyadenosine + L-Methionine + Formate + CO (R03472, EC 4.1.99.17). Catalysed by phosphomethylpyrimidine synthase: thiC (H3L96_02650).
7. 4-Amino-2-methyl-5-(phosphooxymethyl)pyrimidine => 4-Amino-5-hydroxymethyl-2-methylpyrimidine diphosphate. Reaction R04509 (thiD), as in step 3 of reaction sequence 1.
8. 4-Amino-5-hydroxymethyl-2-methylpyrimidine diphosphate + 2-(2-Carboxy-4-methylthiazol-5-yl)ethyl phosphate => Thiamin monophosphate. 4-Amino-5-hydroxymethyl-2-methylpyrimidine diphosphate + 2-(2-Carboxy-4-methylthiazol-5-yl)ethyl phosphate <=> Thiamin monophosphate + Diphosphate + CO2 (R10712, EC 2.5.1.3). Catalysed by thiamine-phosphate pyrophosphorylase: thiE.
9. Thiamin monophosphate => Thiamin diphosphate. ATP + Thiamin monophosphate <=> ADP + Thiamin diphosphate (R00617, EC 2.7.4.16). Catalysed by thiamine-monophosphate kinase: thiL (H3L96_06450).

[Further reactions]
  Thiamin monophosphate => Thiamine. Thiamin monophosphate + H2O <=> Thiamine + Orthophosphate (R02135, EC 3.1.3.100). Catalysed by ribosome biogenesis GTPase / thiamine phosphate phosphatase: rsgA (H3L96_03200).
  Thiamin diphosphate => Thiamin monophosphate. Thiamin diphosphate + H2O <=> Thiamin monophosphate + Orthophosphate (R00615, EC 3.6.1.-). Catalysed by ribosome biogenesis GTPase / thiamine phosphate phosphatase: rsgA.
  Thiamin diphosphate => Thiamin triphosphate. Thiamin diphosphate + ADP <=> Thiamin triphosphate + AMP (R11319, EC 2.7.4.3). Catalysed by adenylate kinase: adk (H3L96_08645).
  Thiamine => 4-Amino-5-hydroxymethyl-2-methylpyrimidine + 5-(2-Hydroxyethyl)-4-methylthiazole. Thiamine + H2O <=> 4-Amino-5-hydroxymethyl-2-methylpyrimidine + 5-(2-Hydroxyethyl)-4-methylthiazole + H+ (R02133, EC 3.5.99.2). Catalysed by thiaminase (transcriptional activator TenA): tenA (H3L96_05450).
  4-Amino-5-aminomethyl-2-methylpyrimidine => 4-Amino-5-hydroxymethyl-2-methylpyrimidine. 4-Amino-5-aminomethyl-2-methylpyrimidine + H2O <=> 4-Amino-5-hydroxymethyl-2-methylpyrimidine + Ammonia (R09993, EC 3.5.99.2). Catalysed by thiaminase (transcriptional activator TenA): tenA.
  D-Glyceraldehyde 3-phosphate + Pyruvate => 1-Deoxy-D-xylulose 5-phosphate. Pyruvate + D-Glyceraldehyde 3-phosphate <=> 1-Deoxy-D-xylulose 5-phosphate + CO2 (R05636, EC 2.2.1.7). Catalysed by 1-deoxy-D-xylulose-5-phosphate synthase: dxs (H3L96_05465).
  [Enzyme]-cysteine + L-Cysteine => [Enzyme]-S-sulfanylcysteine. [Enzyme]-cysteine + L-Cysteine <=> [Enzyme]-S-sulfanylcysteine + L-Alanine (R07460, EC 2.8.1.7). Catalysed by cysteine desulfurase: iscS (H3L96_07700).

Name of this pathway: Thiamine metabolism - Neisseria wadsworthii
KEGG pathway nwd00730
Class: Metabolism > Metabolism of cofactors and vitamins

[Modules complete in this genome]
  Thiamine salvage pathway, HMP/HET => TMP (M00899)
